L-cysteine biosynthesis in Priestia megaterium NBRC 15308 = ATCC 14581

Class: Amino-acid biosynthesis. Proteins placed by automatic annotation (unreviewed entries).

Sub-pathway: L-cysteine from L-serine
Step 1 of 2: serine O-acetyltransferase (EC 2.3.1.30). Genes: cysE (BG04_2388, A0A0B6A7C3)
  L-serine + acetyl-CoA = O-acetyl-L-serine + CoA [RHEA:24560]
Step 2 of 2: cysteine synthase (EC 2.5.1.47). Genes: cysK (BG04_1830, A0A0B6AAH9), cysK (BG04_2368, A0A0B6AH14)
  O-acetyl-L-serine + hydrogen sulfide = L-cysteine + acetate [RHEA:14829]
